One subsystem of EMBL GEMs Oceanobacillus senegalensis Marseille P3587, a genome-scale metabolic model of Oceanobacillus senegalensis Marseille P3587: 14 reactions and 17 genes.
The model file names no subsystems; reactions are grouped by the subsystem or pathway that their identifiers have in BiGG, VMH, KEGG or MetaCyc, so a group may be only a fragment of its pathway.

1. Aspartate kinase, EC 2.7.2.4
   L-Aspartate + ATP ⇌ 4-Phospho-L-aspartate + ADP  (cytosol)
   Genes: WP_085991951.1 or WP_085992364.1

2. Aspartate-semialdehyde dehydrogenase, EC 1.2.1.11
   L-Aspartate 4-semialdehyde + Nicotinamide adenine dinucleotide phosphate + Phosphate ⇌ 4-Phospho-L-aspartate + H+ + Nicotinamide adenine dinucleotide phosphate - reduced  (cytosol)
   Genes: WP_085992365.1

3. L-allo-threonine dehydrogenase, EC 1.1.1.381
   L-Allo-threonine + Nicotinamide adenine dinucleotide phosphate ⇌ L-2-Amino-3-oxobutanoate + H+ + Nicotinamide adenine dinucleotide phosphate - reduced  (cytosol)
   Genes: WP_085992649.1 or WP_085992884.1

4. Homoserine dehydrogenase (NADPH), EC 1.1.1.3
   L-Homoserine + Nicotinamide adenine dinucleotide phosphate ⇌ L-Aspartate 4-semialdehyde + H+ + Nicotinamide adenine dinucleotide phosphate - reduced  (cytosol)
   Genes: WP_085993544.1

5. Dihydrodipicolinate synthase
   L-Aspartate 4-semialdehyde + Pyruvate → 2,3-Dihydrodipicolinate + H+ + 2 H2O  (cytosol)
   Genes: WP_085991002.1 or WP_085992647.1

6. Dihydrodipicolinate reductase (NADPH), EC 1.3.1.26
   2,3-Dihydrodipicolinate + H+ + Nicotinamide adenine dinucleotide phosphate - reduced → Nicotinamide adenine dinucleotide phosphate + 2,3,4,5-Tetrahydrodipicolinate  (cytosol)
   Genes: WP_085992047.1

7. Tetrahydrodipicolinate succinylase, EC 2.3.1.117
   H2O + Succinyl-CoA + 2,3,4,5-Tetrahydrodipicolinate → Coenzyme A + N-Succinyl-2-L-amino-6-oxoheptanedioate  (cytosol)
   Genes: WP_085991372.1

8. Succinyldiaminopimelate transaminase, EC 2.6.1.17
   2-Oxoglutarate + N-Succinyl-LL-2,6-diaminoheptanedioate ⇌ L-Glutamate + N-Succinyl-2-L-amino-6-oxoheptanedioate  (cytosol)
   Genes: WP_085993191.1

9. Homoserine kinase, EC 2.7.1.39
   ATP + L-Homoserine → ADP + H+ + O-Phospho-L-homoserine  (cytosol)
   Genes: WP_085993546.1

10. Threonine synthase, EC 4.2.3.1
   H2O + O-Phospho-L-homoserine → Phosphate + L-Threonine  (cytosol)
   Genes: WP_085993545.1 or WP_085993987.1

11. Succinyl-diaminopimelate desuccinylase, EC 3.5.1.18
   H2O + N-Succinyl-LL-2,6-diaminoheptanedioate → LL-2,6-Diaminoheptanedioate + Succinate  (cytosol)
   Genes: WP_085991098.1

12. Diaminopimelate epimerase, EC 5.1.1.7
   LL-2,6-Diaminoheptanedioate ⇌ Meso-2,6-Diaminoheptanedioate  (cytosol)

13. Diaminopimelate decarboxylase, EC 4.1.1.20
   Meso-2,6-Diaminoheptanedioate + H+ → CO2 + L-Lysine  (cytosol)
   Genes: WP_085991983.1

14. Lysine decarboxylase, EC 4.1.1.18
   H+ + L-Lysine → 1,5-Diaminopentane + CO2  (cytosol)
   Genes: WP_085993760.1

Genes: WP_085992365.1, WP_085991951.1, WP_085992364.1, WP_085992649.1, WP_085992884.1, WP_085991983.1, WP_085992047.1, WP_085991002.1, WP_085992647.1, WP_085993544.1, WP_085993546.1, WP_085993760.1, WP_085991098.1, WP_085993191.1, WP_085991372.1, WP_085993545.1, WP_085993987.1

Subsystem: Threonine and Lysine Metabolism